Pathway: Biotin metabolism - Gemmatimonas phototrophica
KEGG pathway gph00780
Organism: Gemmatimonas phototrophica (Prokaryotes > Bacteria > Gemmatimonadota > Gemmatimonas)
Genes are placed on KEGG's reference pathway by orthology. The organism may not use every step.
Only part of this genome's gene assignments is listed here.
Class: Metabolism > Metabolism of cofactors and vitamins

Biotin biosynthesis, pimeloyl-ACP/CoA => biotin (module M00123, complete in this genome)
(1) Pimeloyl-[acyl-carrier protein] => 8-Amino-7-oxononanoate. Pimeloyl-[acyl-carrier protein] + L-Alanine <=> 8-Amino-7-oxononanoate + Acyl-carrier protein + CO2 (R10124, EC 2.3.1.47). Catalysed by 8-amino-7-oxononanoate synthase: GEMMAAP_14925.
(2) New starting compound: Pimeloyl-CoA => 8-Amino-7-oxononanoate. Pimeloyl-CoA + L-Alanine <=> 8-Amino-7-oxononanoate + CoA + CO2 (R03210, EC 2.3.1.47). Catalysed by 8-amino-7-oxononanoate synthase: GEMMAAP_14925.
(3) 8-Amino-7-oxononanoate => 7,8-Diaminononanoate. S-Adenosyl-L-methionine + 8-Amino-7-oxononanoate <=> S-Adenosyl-4-methylthio-2-oxobutanoate + 7,8-Diaminononanoate (R03231, EC 2.6.1.62). Catalysed by adenosylmethionine---8-amino-7-oxononanoate aminotransferase: GEMMAAP_14930.
(4) 7,8-Diaminononanoate => Dethiobiotin. Reaction R03182.
(5) Dethiobiotin => Biotin. Reaction R01078.

Further reactions
- 3-Ketoglutaryl-[acp] methyl ester => 3-Hydroxyglutaryl-[acp] methyl ester. 3-Ketoglutaryl-[acp] methyl ester + NADPH + H+ <=> 3-Hydroxyglutaryl-[acp] methyl ester + NADP+ (R10116, EC 1.1.1.100). Catalysed by 3-oxoacyl-[acyl-carrier protein] reductase: GEMMAAP_10890, GEMMAAP_18185.
- 3-Ketopimeloyl-[acp] methyl ester => 3-Hydroxypimeloyl-[acp] methyl ester. 3-Ketopimeloyl-[acp] methyl ester + NADPH + H+ <=> 3-Hydroxypimeloyl-[acp] methyl ester + NADP+ (R10120, EC 1.1.1.100). Catalysed by 3-oxoacyl-[acyl-carrier protein] reductase: GEMMAAP_10890, GEMMAAP_18185.

Modules complete in this genome
- Biotin biosynthesis, pimeloyl-ACP/CoA => biotin (M00123)
